A KEGG organism pathway
Organism: Pseudovibrio brasiliensis (Prokaryotes > Bacteria > Alphaproteobacteria > Pseudovibrio)
The steps and any description are KEGG's general ones. This genome's genes are matched to them by orthology.
Only part of this genome's gene assignments is listed here.

Reactions
* 2-Phospho-D-glycerate <=> 3-Phospho-D-glycerate (R01518, EC 5.4.2.11). Catalysed by 2,3-bisphosphoglycerate-dependent phosphoglycerate mutase: KGB56_00550.

Name of this pathway: Methane metabolism - Pseudovibrio brasiliensis
KEGG pathway pbri00680
Class: Metabolism > Energy metabolism
